Cacna2d2
Organism: Mus musculus (translated from human by orthology)
Evidence: text mining, prediction, high-throughput screens or automatic expansion of pathway diagrams; not curated as such by hand
Identifier: Q6PHS9
Protein name: Voltage-dependent calcium channel subunit alpha-2/delta-2

Text-mined or predicted regulation:
1. Transcription factors without a cited paper, each regulates transcription of Cacna2d2: Cebpa, Ctcf, Egr1, Esr1, Ets1, Fos, Foxa1, Hnf4a, Prdm14, Tfap2c [PAZAR, DoRothEA confidence D]